Organism: Ruania alba. Proteins placed by automatic annotation (unreviewed entries).

Member: anhydro-N-acetylmuramic acid kinase (EC 2.7.1.170). Genes: anmK (SAMN04488554_2600, A0A1H5L3S1)
  1,6-anhydro-N-acetyl-beta-muramate + ATP + H2O = N-acetyl-D-muramate 6-phosphate + ADP + H(+) [RHEA:24952]

Pathway: 1,6-anhydro-N-acetylmuramate degradation (amino-sugar metabolism) in Ruania alba.
